MapMan bin: Nucleotide metabolism
Species: Carica papaya
Database: MapMan bin assignment (PLAZA 5.0)
Identifier: 6
Child terms with annotated genes: Nucleotide metabolism > purines (47); Nucleotide metabolism > pyrimidines (26); Nucleotide metabolism > deoxynucleotides (13)

Nucleotide metabolism > purines (47):
- Cpa.g.sc128.26
- Cpa.g.sc397.9
- Cpa.g.sc198.24
- Cpa.g.sc27.55
- Cpa.g.sc151.9
- Cpa.g.sc98.38
- Cpa.g.sc89.56
- Cpa.g.sc27.139
- Cpa.g.sc150.4
- Cpa.g.sc16.46
- Cpa.g.sc162.3
- Cpa.g.sc19.222
- Cpa.g.c31787.1
- Cpa.g.c40776
- Cpa.g.c33526
- Cpa.g.sc74.54
- Cpa.g.sc162.4
- Cpa.g.sc217.11
- Cpa.g.sc13.145
- Cpa.g.sc11.84
- Cpa.g.c45345
- Cpa.g.sc50.8
- Cpa.g.sc13.148
- Cpa.g.sc4.66
- Cpa.g.sc34.66
- Cpa.g.sc1.284
- Cpa.g.sc249.6
- Cpa.g.c30474
- Cpa.g.sc113.32
- Cpa.g.sc92.27
- Cpa.g.sc19.84
- Cpa.g.sc198.38
- Cpa.g.sc264.14
- Cpa.g.sc5.45
- Cpa.g.sc7.188
- Cpa.g.sc58.52
- Cpa.g.c34728
- Cpa.g.sc26.119
- Cpa.g.sc30.140
- Cpa.g.sc36.81
- Cpa.g.sc92.116
- Cpa.g.sc29.134
- Cpa.g.sc217.12
- Cpa.g.sc8.158
- Cpa.g.sc5.284
- Cpa.g.sc54.21
- Cpa.g.c33226

Nucleotide metabolism > pyrimidines (26):
Cpa.g.c31168, Cpa.g.c31283, Cpa.g.sc12.257, Cpa.g.sc12.97, Cpa.g.sc130.75, Cpa.g.sc18.5, Cpa.g.sc20.4, Cpa.g.sc223.10, Cpa.g.sc3.301, Cpa.g.sc3.360, Cpa.g.sc30.54, Cpa.g.sc33.128, Cpa.g.sc33.129, Cpa.g.sc33.99, Cpa.g.sc34.179, Cpa.g.sc34.180, Cpa.g.sc41.58, Cpa.g.sc42.112, Cpa.g.sc42.92, Cpa.g.sc56.31, Cpa.g.sc56.36, Cpa.g.sc62.118, Cpa.g.sc701.3, Cpa.g.sc81.16, Cpa.g.sc83.46,
Cpa.g.sc84.13

Nucleotide metabolism > deoxynucleotides (13):
Cpa.g.sc36.67 Cpa.g.sc79.30 Cpa.g.sc136.12 Cpa.g.sc69.27 Cpa.g.sc16.35 Cpa.g.sc106.15 Cpa.g.sc39.93 Cpa.g.sc171.12 Cpa.g.sc4.78 Cpa.g.sc66.21 Cpa.g.sc802.1 Cpa.g.sc22.47 Cpa.g.sc13.115
